AMP biosynthesis via de novo pathway in Corynebacterium deserti GIMN1.010

Class: Purine metabolism. Proteins placed by automatic annotation (unreviewed entries).

Sub-pathway: AMP from IMP
Step 1 of 2: adenylosuccinate synthase (EC 6.3.4.4). Genes: purA (CDES_12430, A0A0M5IGL1)
  IMP + L-aspartate + GTP = N(6)-(1,2-dicarboxyethyl)-AMP + GDP + phosphate + 2 H(+) [RHEA:15753]
Step 2 of 2: adenylosuccinate lyase (EC 4.3.2.2). Genes: CDES_11825 (A0A0M5ILZ9)
  N(6)-(1,2-dicarboxyethyl)-AMP = fumarate + AMP [RHEA:16853]
  (2S)-2-[5-amino-1-(5-phospho-beta-D-ribosyl)imidazole-4-carboxamido]succinate = 5-amino-1-(5-phospho-beta-D-ribosyl)imidazole-4-carboxamide + fumarate [RHEA:23920]
